Pathway: Carbapenem biosynthesis - Nocardioides dokdonensis
KEGG pathway ndk00332
Organism: Nocardioides dokdonensis (Prokaryotes > Bacteria > Actinomycetota > Nocardioides)
Derived from the reference map by orthology, which does not show that the pathway is active here.
Class: Metabolism > Biosynthesis of other secondary metabolites

Reactions:
- L-Glutamate => L-Glutamyl 5-phosphate. ATP + L-Glutamate <=> ADP + L-Glutamyl 5-phosphate (R00239, EC 2.7.2.11). Catalysed by glutamate 5-kinase: proB (I601_2410).
- L-Glutamyl 5-phosphate => L-Glutamate 5-semialdehyde. L-Glutamate 5-semialdehyde + Orthophosphate + NADP+ <=> L-Glutamyl 5-phosphate + NADPH + H+ (R03313, EC 1.2.1.41). Catalysed by glutamate-5-semialdehyde dehydrogenase: proA (I601_3867).
